KBase model GCF_000524555.1: Ascorbate and aldarate metabolism
Organism: Mesomycoplasma bovoculi M165/69
4 reactions.
The model file names no subsystems; reactions are grouped by the subsystem or pathway that their identifiers have in BiGG, VMH, KEGG or MetaCyc, so a group may be only a fragment of its pathway.

1. 2-dehydro-3-deoxy-L-pentonate glycolaldehyde-lyase (pyruvate-forming), EC 4.1.2.18, 4.1.2.28
   Pyruvate + Glycolaldehyde -> 2-Dehydro-3-deoxy-L-pentonate  (cytosol)

2. 2-Dehydro-3-deoxy-L-arabinonate hydro-lyase, EC 4.2.1.141, 4.2.1.43
   2-Dehydro-3-deoxy-L-pentonate -> H2O + 2,5-Dioxopentanoate  (cytosol)

3. 5-Dehydro-4-deoxy-D-glucarate tartronate-semialdehyde-lyase, EC 4.1.2.20
   Pyruvate + Tartronate semialdehyde -> 5-Dehydro-4-deoxy-D-glucarate  (cytosol)

4. 5-Dehydro-4-deoxy-D-glucarate hydro-lyase (decarboxylating), EC 4.2.1.41
   H+ + 5-Dehydro-4-deoxy-D-glucarate -> H2O + CO2 + 2,5-Dioxopentanoate  (cytosol)